IMP biosynthesis via salvage pathway in Kocuria coralli

Class: Purine metabolism. Proteins placed by automatic annotation (unreviewed entries).

Sub-pathway: IMP from hypoxanthine
Step 1 of 1: hypoxanthine phosphoribosyltransferase (EC 2.4.2.8). Genes: hpt (FCK90_08365, A0A5J5KWJ1)
  GMP + diphosphate = guanine + 5-phospho-alpha-D-ribose 1-diphosphate [RHEA:25424]
  IMP + diphosphate = hypoxanthine + 5-phospho-alpha-D-ribose 1-diphosphate [RHEA:17973]
